D-ribose degradation in Mycobacterium fragae

Class: Carbohydrate metabolism. Proteins placed by automatic annotation (unreviewed entries).

Sub-pathway: D-ribose 5-phosphate from beta-D-ribopyranose
Step 2 of 2: ribokinase (EC 2.7.1.15). Genes: rbsK (AWC06_00590, A0A1X1UIW1)
  D-ribose + ATP = D-ribose 5-phosphate + ADP + H(+) [RHEA:13697]
